Protein glycosylation in Haloferax sulfurifontis ATCC BAA-897

Class: Protein modification. Proteins placed by automatic annotation (unreviewed entries).

Other members. Genes: C441_02772 (M0IQH7)
